One subsystem of EMBL GEMs Caryophanon tenue DSM 14152, a genome-scale metabolic model of Caryophanon tenue DSM 14152: 3 reactions and 2 genes.
The model file names no subsystems; reactions are grouped by the subsystem or pathway that their identifiers have in BiGG, VMH, KEGG or MetaCyc, so a group may be only a fragment of its pathway.

reaction | equation | compartment | EC | gene rule | PMID
D-glucarate transport via proton symport, reversible | D-Glucarate [extracellular space] + H+ [extracellular space] <-> D-Glucarate [cytosol] + H+ [cytosol] | several | - | WP_083998338.1 | -
4-aminobutyrate/glutamate antiport | 4-Aminobutanoate [cytosol] + L-Glutamate [extracellular space] <-> L-Glutamate [cytosol] + 4-Aminobutanoate [extracellular space] | several | - | - | -
3-phenylpropionate transport via proton symport, reversible | H+ [extracellular space] + Phenylpropanoate [extracellular space] <-> H+ [cytosol] + Phenylpropanoate [cytosol] | several | - | WP_066547414.1 | -

Genes: WP_083998338.1, WP_066547414.1

Subsystem: Putative Transporters